EMBL GEMs Petrimonas mucosa: Alternate Carbon Metabolism
Organism: Petrimonas mucosa
81 reactions and 75 genes.
The model file names no subsystems; reactions are grouped by the subsystem or pathway that their identifiers have in BiGG, VMH, KEGG or MetaCyc, so a group may be only a fragment of its pathway.

1. S-Propane-1,2-diol facilitated transport
   (S)-Propane-1,2-diol [extracellular space] <=> (S)-Propane-1,2-diol [cytosol]

2. Lacaldehyde reductase (S-propane-1,2-diol forming), EC 1.1.1.77
   H+ + L-Lactaldehyde + NADH <=> (S)-Propane-1,2-diol + NAD+  (cytosol)

3. 5-dehydro-D-gluconate reductase, EC 1.1.1.69
   5-Dehydro-D-gluconate + H+ + NADPH <=> D-Gluconate + NADP+  (cytosol)
   Genes: WP_071135710.1

4. Arabinose-5-phosphate isomerase, EC 5.3.1.13
   D-Ribulose 5-phosphate <=> D-Arabinose 5-phosphate  (cytosol)
   Genes: WP_071136636.1

5. N-acetylmuramate 6-phosphate hydrolase, EC 4.2.1.126
   N-acetylmuramate 6-phosphate + H2O => N-Acetyl-D-glucosamine 6-phosphate + D-Lactate  (cytosol)
   Genes: WP_071138289.1

6. N-acetylglucosamine-6-phosphate deacetylase, EC 3.5.1.25
   N-Acetyl-D-glucosamine 6-phosphate + H2O => Acetate + D-Glucosamine 6-phosphate  (cytosol)
   Genes: WP_071136526.1

7. Glucosamine-6-phosphate deaminase, EC 3.5.99.6
   D-Glucosamine 6-phosphate + H2O => D-Fructose 6-phosphate + Ammonium  (cytosol)
   Genes: WP_071136705.1 or WP_071136751.1

8. Mannitol-1-phosphate 5-dehydrogenase, EC 1.1.1.17
   D-Mannitol 1-phosphate + NAD+ <=> D-Fructose 6-phosphate + H+ + NADH  (cytosol)
   Genes: WP_071136492.1

9. Mannose-6-phosphate isomerase, EC 5.3.1.8
   D-Mannose 6-phosphate <=> D-Fructose 6-phosphate  (cytosol)
   Genes: WP_071136298.1 or WP_071137204.1 or WP_083373324.1

10. Sorbitol-6-phosphate dehydrogenase, EC 1.1.1.140
   NAD+ + D-Sorbitol 6-phosphate <=> D-Fructose 6-phosphate + H+ + NADH  (cytosol)
   Genes: WP_071136553.1

11. N-Acetylneuraminate lyase, EC 4.1.3.3
   N-Acetylneuraminate => N-Acetyl-D-mannosamine + Pyruvate  (cytosol)
   Genes: WP_071136279.1

12. Alcohol dehydrogenase (methanol), EC 1.1.1.244
   Methanol + NAD+ <=> Formaldehyde + H+ + NADH  (cytosol)
   Genes: WP_071137235.1

13. Allantoate amidohydrolase, EC 3.5.3.9
   Allantoate + 2 H+ + 2 H2O => CO2 + 2 Ammonium + (-)-Ureidoglycolate  (cytosol)

14. L-fucose isomerase, EC 5.3.1.3
   D Arabinose <=> D-Ribulose  (cytosol)
   Genes: WP_071137990.1 or WP_083373433.1

15. L-arabinose isomerase, EC 5.3.1.4
   L-Arabinose <=> L-Ribulose  (cytosol)
   Genes: WP_071137394.1

16. L-ribulokinase (L-ribulose), EC 2.7.1.16
   ATP + L-Ribulose => ADP + H+ + L-Ribulose 5-phosphate  (cytosol)
   Genes: WP_071137206.1

17. L-ribulose-phosphate 4-epimerase, EC 5.1.3.4
   L-Ribulose 5-phosphate <=> D-Xylulose 5-phosphate  (cytosol)
   Genes: WP_071136257.1

18. Arginine deiminase, EC 3.5.3.6
   L-Arginine + H2O => L-Citrulline + Ammonium  (cytosol)
   Genes: WP_071137681.1

19. 3,5-cyclic-nucleotide phosphodiesterase
   H2O + Cyclic diguanosine monophosphate => H+ + 5-Phosphoguanylyl(3->5)guanosine  (cytosol)
   Genes: WP_071137817.1 or WP_071138002.1 or WP_071138133.1 or WP_083373216.1

20. Cytidine hydrolase, EC 3.2.2.8
   Cytidine + H2O => Cytosine + D-Ribose  (cytosol)

21. Ribokinase, EC 2.7.1.15
   ATP + D-Ribose => ADP + H+ + Alpha-D-Ribose 5-phosphate  (cytosol)
   Genes: WP_071136331.1

22. Phosphopentomutase, EC 5.4.2, 5.4.2.2, 5.4.2.7
   Alpha-D-Ribose 1-phosphate <=> Alpha-D-Ribose 5-phosphate  (cytosol)
   Genes: WP_071136316.1

23. D(-)-tartrate dehydratase, EC 4.2.1.81
   D-tartrate => H2O + Oxaloacetate  (cytosol)
   Genes: WP_071135793.1 or WP_071136163.1

24. L-fucose isomerase, EC 5.3.1.3
   L-Fucose <=> L-fuculose  (cytosol)
   Genes: WP_071137990.1

25. L-fuculokinase, EC 2.7.1.51
   ATP + L-fuculose => ADP + L-Fuculose 1-phosphate + H+  (cytosol)

26. L-fuculose 1-phosphate aldolase, EC 4.1.2.17
   L-Fuculose 1-phosphate <=> Dihydroxyacetone phosphate + L-Lactaldehyde  (cytosol)
   Genes: WP_071136555.1

27. Alkaline phosphatase, EC 3.1.3.2
   Dihydroxyacetone phosphate + H2O => Dihydroxyacetone + Phosphate  (cytosol)
   Genes: WP_071136182.1 or WP_071136706.1

28. Glycerol-3-phosphate dehydrogenase (NADP), EC 1.1.1.94
   Glycerol 3-phosphate + NADP+ <=> Dihydroxyacetone phosphate + H+ + NADPH  (cytosol)
   Genes: WP_071136303.1

29. Rhamnulose-1-phosphate aldolase, EC 4.1.2.19
   L-Rhamnulose 1-phosphate <=> Dihydroxyacetone phosphate + L-Lactaldehyde  (cytosol)

30. Tagatose-bisphosphate aldolase, EC 4.1.2.40
   D-Tagatose 1,6-biphosphate <=> Dihydroxyacetone phosphate + Glyceraldehyde 3-phosphate  (cytosol)

31. Lactaldehyde dehydrogenase, EC 1.2.1.22
   H2O + L-Lactaldehyde + NAD+ => 2 H+ + L-Lactate + NADH  (cytosol)

32. A-galactosidase (melibiose), EC 3.2.1.22
   H2O + Melibiose => D-Galactose + D-Glucose  (cytosol)
   Genes: WP_071136590.1

33. Galactokinase, EC 2.7.1.6
   ATP + D-Galactose <=> ADP + Alpha-D-Galactose 1-phosphate + H+  (cytosol)
   Genes: WP_071137007.1

34. Xylose isomerase, EC 5.3.1.5
   D-Glucose <=> D-Fructose  (cytosol)
   Genes: WP_071138113.1

35. Hexokinase (D-fructose:ATP), EC 2.7.1.4
   ATP + D-Fructose => ADP + D-Fructose 6-phosphate + H+  (cytosol)
   Genes: WP_071135980.1

36. Galactitol-1-phosphate dehydrogenase, EC 1.1.1.251, 1.1.1.
   Galactitol 1-phosphate + NAD+ <=> H+ + NADH + D-Tagatose 6-phosphate  (cytosol)

37. Phosphofructokinase, EC 2.7.1.56
   ATP + D-Tagatose 6-phosphate => ADP + H+ + D-Tagatose 1,6-biphosphate  (cytosol)
   Genes: WP_071136180.1 or WP_071136455.1

38. Glucuronate isomerase (D-glucuronate), EC 5.3.1.12
   D-Glucuronate <=> D-Fructuronate  (cytosol)
   Genes: WP_071136665.1

39. Mannonate oxidoreductase, EC 1.1.1.57
   D-Mannonate + NAD+ <=> D-Fructuronate + H+ + NADH  (cytosol)

40. Glucuronate isomerase (D-galacturonate), EC 5.3.1.12
   D-Galacturonate <=> D-Tagaturonate  (cytosol)
   Genes: WP_071136665.1

41. Hexokinase (D-mannose:ATP), EC 2.7.1.7
   ATP + D-Mannose => ADP + H+ + D-Mannose 6-phosphate  (cytosol)

42. Phosphomannomutase, EC 5.4.2.8
   D-Mannose 1-phosphate <=> D-Mannose 6-phosphate  (cytosol)
   Genes: WP_071136298.1 or WP_071136601.1 or WP_071138082.1

43. Hydroxypyruvate reductase (NADH), EC 1.1.1.81
   H+ + Hydroxypyruvate + NADH => (R)-Glycerate + NAD+  (cytosol)
   Genes: WP_071136586.1 or WP_071137633.1

44. Ketoinositol reductase
   Myo-Inositol + NADP+ <=> H+ + NADPH + 2-Inosose  (cytosol)
   Genes: WP_071136535.1 or WP_071137660.1

45. B-galactosidase, EC 3.2.1.23
   H2O + Lactose => D-Galactose + D-Glucose  (cytosol)
   Genes: WP_071135893.1 or WP_071136044.1 or WP_071136119.1 or WP_071138008.1

46. B-galactosidase, EC 3.2.1.23
   H2O + Lactose => D-Galactose + D-Glucose  (periplasm)
   Genes: WP_071136119.1 or WP_083373110.1 or WP_083373164.1

47. Lyxose isomerase, EC 5.3.1.-
   L-Lyxose => L-Xylulose  (cytosol)
   Genes: WP_071136547.1

48. L-xylulokinase, EC 2.7.1.53
   ATP + L-Xylulose => ADP + H+ + L-Xylulose 5-phosphate  (cytosol)
   Genes: WP_071137206.1

49. L-xylulose 5-phosphate 3-epimerase, EC 5.1.3.22
   L-Xylulose 5-phosphate => L-Ribulose 5-phosphate  (cytosol)
   Genes: WP_071136257.1 or WP_071136321.1

50. D-mannonate hydrolyase, EC 4.2.1.8
   D-Mannonate => 2-Dehydro-3-deoxy-D-gluconate + H2O  (cytosol)
   Genes: WP_071138140.1

51. 2-dehydro-3-deoxygluconokinase, EC 2.7.1.45
   2-Dehydro-3-deoxy-D-gluconate + ATP => 2-Dehydro-3-deoxy-D-gluconate 6-phosphate + ADP + H+  (cytosol)
   Genes: WP_071136664.1

52. Phenylacetate-CoA ligase, EC 6.2.1.30
   ATP + CoA + Phenylacetic acid => AMP + Phenylacetyl-CoA + Diphosphate  (cytosol)
   Genes: WP_071137763.1

53. Phosphoglucomutase, EC 5.4.2.5
   D-Glucose 1-phosphate <=> D-Glucose 6-phosphate  (cytosol)
   Genes: WP_071136301.1 or WP_083373267.1

54. Pyruvate synthase
   2-Oxobutanoate + CoA + Ferredoxin (oxidized form 4:2) <=> CO2 + H+ + Propanoyl-CoA + Ferredoxin (reduced form 4:2)  (cytosol)
   Genes: WP_071136391.1 and WP_071136392.1 and WP_071138199.1 and WP_083373191.1

55. 4-methyl-2-oxopentaoate dehydrogenase (ferredoxin)
   4-Methyl-2-oxopentanoate + CoA + Ferredoxin (oxidized form 4:2) <=> CO2 + H+ + Isovaleryl-CoA + Ferredoxin (reduced form 4:2)  (cytosol)
   Genes: WP_071136391.1 and WP_071136392.1 and WP_071138199.1 and WP_083373191.1

56. 3-methyl-2-oxobutanoate dehydrogenase (ferredoxin)
   3-Methyl-2-oxobutanoate + CoA + Ferredoxin (oxidized form 4:2) <=> CO2 + H+ + Isobutyryl-CoA + Ferredoxin (reduced form 4:2)  (cytosol)
   Genes: WP_071136391.1 and WP_071136392.1 and WP_071138199.1 and WP_083373191.1

57. 3-methyl-2-oxopentanoate dehydrogenase (ferredoxin)
   (S)-3-Methyl-2-oxopentanoate + CoA + Ferredoxin (oxidized form 4:2) <=> CO2 + H+ + 2-Methylbutanoyl-CoA + Ferredoxin (reduced form 4:2)  (cytosol)
   Genes: WP_071136391.1 and WP_071136392.1 and WP_071138199.1 and WP_083373191.1

58. Propanoyl-CoA: succinate CoA-transferase, EC 2.8.3.1
   Propanoyl-CoA + Succinate => Propionate (n-C3:0) + Succinyl-CoA  (cytosol)
   Genes: WP_071136762.1

59. Propionate kinase, EC 2.7.2.15
   ADP + Propanoyl phosphate <=> ATP + Propionate (n-C3:0)  (cytosol)
   Genes: WP_071136206.1

60. Methylmalonyl-CoA mutase
   Succinyl-CoA => (S)-Methylmalonyl-CoA  (cytosol)
   Genes: WP_071138253.1

61. Methylmalonyl-CoA decarboxylase, EC 4.1.1.9
   H+ + (S)-Methylmalonyl-CoA => CO2 + Propanoyl-CoA  (cytosol)

62. Phosphate acetyltransferase, EC 2.3.1.8
   Phosphate + Propanoyl-CoA => CoA + Propanoyl phosphate  (cytosol)
   Genes: WP_071136208.1

63. Methylmalonyl-CoA epimerase, EC 5.1.99.1
   (R)-Methylmalonyl-CoA <=> (S)-Methylmalonyl-CoA  (cytosol)
   Genes: WP_071136454.1

64. Methylmalonyl-CoA mutase, EC 5.4.99.2
   Succinyl-CoA => (R)-Methylmalonyl-CoA  (cytosol)
   Genes: WP_071138253.1 or (WP_071136841.1 and WP_071138253.1)

65. Phosphopentomutase 2 (deoxyribose), EC 5.4.2.7
   2-Deoxy-D-ribose 1-phosphate <=> 2-Deoxy-D-ribose 5-phosphate  (cytosol)
   Genes: WP_071136316.1

66. Deoxyribose-phosphate aldolase, EC 4.1.2.4
   2-Deoxy-D-ribose 5-phosphate => Acetaldehyde + Glyceraldehyde 3-phosphate  (cytosol)
   Genes: WP_071135843.1

67. L-rhamnose isomerase, EC 5.3.1.14
   L-Rhamnose <=> L-Rhamnulose  (cytosol)
   Genes: WP_071136547.1

68. Rhamnulokinase, EC 2.7.1.5
   ATP + L-Rhamnulose => ADP + H+ + L-Rhamnulose 1-phosphate  (cytosol)
   Genes: WP_071136548.1

69. Sucrose hydrolyzing enzyme, EC 3.2.1.48
   H2O + Sucrose => D-Fructose + D-Glucose  (cytosol)
   Genes: WP_083373102.1

70. UDPglucose 4-epimerase, EC 5.1.3.2
   UDPglucose <=> UDPgalactose  (cytosol)
   Genes: WP_071136076.1 or WP_071136819.1 or WP_071137891.1

71. Xylose isomerase, EC 5.3.1.5
   D-Xylose <=> D-Xylulose  (cytosol)
   Genes: WP_071138113.1

72. Xylulokinase, EC 2.7.1.17
   ATP + D-Xylulose => ADP + H+ + D-Xylulose 5-phosphate  (cytosol)
   Genes: WP_071135773.1 or WP_071137206.1

73. Amylomaltase (maltotriose), EC 2.4.1.25
   Maltose + Maltotriose => D-Glucose + Maltotetraose  (cytosol)
   Genes: WP_071136682.1

74. Amylomaltase (maltotetraose), EC 2.4.1.25
   Maltose + Maltotetraose => D-Glucose + Maltopentaose  (cytosol)
   Genes: WP_071136682.1

75. Amylomaltase (maltopentaose), EC 2.4.1.25
   Maltose + Maltopentaose => D-Glucose + Maltohexaose  (cytosol)
   Genes: WP_071136682.1

76. Amylomaltase (maltohexaose), EC 2.4.1.25
   Maltose + Maltohexaose => D-Glucose + Maltoheptaose  (cytosol)
   Genes: WP_071136682.1

77. Maltodextrin glucosidase (maltoheptaose), EC 3.2.1.20
   H2O + Maltoheptaose => D-Glucose + Maltohexaose  (cytosol)
   Genes: WP_071136590.1

78. Maltodextrin glucosidase (maltohexaose), EC 3.2.1.20
   H2O + Maltohexaose => D-Glucose + Maltopentaose  (cytosol)
   Genes: WP_071136590.1

79. Maltodextrin glucosidase (maltopentaose), EC 3.2.1.74
   H2O + Maltopentaose => D-Glucose + Maltotetraose  (cytosol)
   Genes: WP_071136590.1

80. Maltodextrin glucosidase (maltotetraose)
   H2O + Maltotetraose => D-Glucose + Maltotriose  (cytosol)
   Genes: WP_071136590.1

81. Maltodextrin glucosidase (maltotriose), EC 3.2.1.20
   H2O + Maltotriose => D-Glucose + Maltose  (cytosol)
   Genes: WP_071136590.1

Genes: WP_071135710.1, WP_071136636.1, WP_071138289.1, WP_071136279.1, WP_071136526.1, WP_071137235.1, WP_071136182.1, WP_071136706.1, WP_071136682.1, WP_071137990.1, WP_083373433.1, WP_071137394.1, WP_071137681.1, WP_071137817.1, WP_071138002.1, WP_071138133.1, WP_083373216.1, WP_071136664.1, WP_071135843.1, WP_071135793.1, WP_071136163.1, WP_071136555.1, WP_071136303.1, WP_071136705.1, WP_071136751.1, WP_071137007.1, WP_071136590.1, WP_071136665.1, WP_071135980.1, WP_071136586.1, WP_071137633.1, WP_071136535.1, WP_071137660.1, WP_071135893.1, WP_071136044.1, WP_071136119.1, WP_071138008.1, WP_083373110.1, WP_083373164.1, WP_071136547.1, WP_071136492.1, WP_071136298.1, WP_071137204.1, WP_083373324.1, WP_071136454.1, WP_071138253.1, WP_071136841.1, WP_071138140.1, WP_071137763.1, WP_071136180.1, WP_071136455.1, WP_071136301.1, WP_083373267.1, WP_071136601.1, WP_071138082.1, WP_071136391.1, WP_071136392.1, WP_071138199.1, WP_083373191.1, WP_071136206.1, WP_071136762.1, WP_071136316.1, WP_071136208.1, WP_071136331.1, WP_071137206.1, WP_071136257.1, WP_071136548.1, WP_071136553.1, WP_083373102.1, WP_071136076.1, WP_071136819.1, WP_071137891.1, WP_071136321.1, WP_071138113.1, WP_071135773.1